Target: Pik3cd
Organism: Rattus norvegicus (translated from human by orthology)
Evidence: text mining, prediction, high-throughput screens or automatic expansion of pathway diagrams; not curated as such by hand
Identifier: A0A8I5Y949

Text-mined or predicted regulation:
- A0A8I5ZMQ8 regulates transcription of Pik3cd [PAZAR, DoRothEA confidence D; PMID 21795385]
- E2f4 regulates transcription of Pik3cd [PAZAR, DoRothEA confidence D; PMID 21247883]
- Ets1 regulates transcription of Pik3cd [PAZAR, DoRothEA confidence D; PMID 20019798]
- Hnf4a regulates transcription of Pik3cd [PAZAR, DoRothEA confidence D; PMID 21646355]
- Mitf regulates transcription of Pik3cd [PAZAR, DoRothEA confidence D; PMID 21258399]
- Transcription factors without a cited paper, each regulates transcription of Pik3cd: A0A8I6AKC1, A6IHA5, Bcl6, Bhlhe40, E2f6, Maf, Maz, Neurod1, Nrf1, Pax5, Setdb1, Snai2, Zfp318 [ReMap, DoRothEA confidence D]; A6JL80 [PAZAR, ReMap, DoRothEA confidence B]; Ebf1, Nfkb1 [ENCODE-proximal]; Egr1, Fos, Tfap2c, Zfp263 [PAZAR, DoRothEA confidence D]; Fli1, Stat5b, Tcf3 [ARACNe-GTEx, ReMap, DoRothEA confidence C]; Spi1 [ARACNe-GTEx, PAZAR, DoRothEA confidence D]